MapMan bin: Coenzyme metabolism > chlorophyll metabolism > chlorophyll biosynthesis > chlorophyllide a oxygenase (CAO)
Species: Dioscorea dumetorum
Database: MapMan bin assignment (PLAZA 5.0)
Identifier: 7.13.1.6
Parent bin: Coenzyme metabolism > chlorophyll metabolism > chlorophyll biosynthesis

Genes assigned to this bin (2):
- DDU739G0393
- DDU730G0007
